Pentose and glucuronate interconversions in Butyrivibrio proteoclasticus B316
Subsystem of AGORA2 Butyrivibrio proteoclasticus B316, a genome-scale metabolic model of Butyrivibrio proteoclasticus B316, version 2.01. It holds 12 reactions and 9 genes.

1. altronate hydrolase, EC 4.2.1.7
   D-Altronate -> 2-Dehydro-3-deoxy-D-gluconate + H2O  (cytosol)
   MetaNetX MNXR686

2. 2-dehydro-3-deoxygluconokinase, EC 2.7.1.178, 2.7.1.45
   2-Dehydro-3-deoxy-D-gluconate + ATP -> 2-Dehydro-3-deoxy-D-gluconate 6-phosphate + ADP + H+  (cytosol)
   Genes: BPR_RS04790 or BPR_RS14810

3. L-arabinose isomerase, EC 5.3.1.4
   L-arabinose <-> L-Ribulose  (cytosol)
   MetaNetX MNXR5440

4. glucuronate isomerase (D-glucuronate), EC 5.3.1.12
   D-glucuronate <-> D-Fructuronate  (cytosol)
   Genes: BPR_RS08085 or BPR_RS03560
   MetaNetX MNXR2849

5. Mannonate oxidoreductase, EC 1.1.1.57
   D-Mannonate + NAD+ <-> D-Fructuronate + H+ + NADH  (cytosol)
   Genes: BPR_RS03535
   MetaNetX MNXR3421

6. glucuronate isomerase (D-galacturonate), EC 5.3.1.12
   D-Galacturonate <-> D-Tagaturonate  (cytosol)
   Genes: BPR_RS03560 or BPR_RS08085
   MetaNetX MNXR84894

7. tagaturonate reductase, EC 1.1.1.58
   D-Altronate + NAD+ <-> H+ + NADH + D-Tagaturonate  (cytosol)
   Genes: BPR_RS06495
   MetaNetX MNXR4977

8. D-mannonate hydrolyase, EC 4.2.1.8
   D-Mannonate -> 2-Dehydro-3-deoxy-D-gluconate + H2O  (cytosol)
   Genes: BPR_RS03530
   MetaNetX MNXR3617

9. L-ribulose-phosphate 4-epimerase, EC 5.1.3.4
   L-Ribulose 5-phosphate <-> D-xylulose 5-phosphate(2-)  (cytosol)
   Genes: BPR_RS14265
   MetaNetX MNXR4588

10. Rhamnulokinase, EC 2.7.1.5
   ATP + L-xylulose <-> ADP + H+ + L-Xylulose 1-phosphate  (cytosol)
   Genes: BPR_RS09010
   MetaNetX MNXR73818

11. UDPglucoseNAD+ oxidoreductase, EC 1.1.1.22
   H2O + 2 NAD+ + UDPglucose <-> 3 H+ + 2 NADH + UDP-D-glucuronate  (cytosol)
   MetaNetX MNXR70030

12. xylose isomerase, EC 5.3.1.5
   aldehydo-D-xylose <-> D-xylulose  (cytosol)
   MetaNetX MNXR93714